Organism: Zhouia amylolytica AD3. Proteins placed by automatic annotation (unreviewed entries).

Sub-pathway: adenosylcobalamin from cob(II)yrinate a,c-diamide
Step 2 of 7: corrinoid adenosyltransferase (EC 2.5.1.17). Genes: P278_17490 (W2URT2)
  2 cob(II)alamin + reduced [electron-transfer flavoprotein] + 2 ATP = 2 adenosylcob(III)alamin + 2 triphosphate + oxidized [electron-transfer flavoprotein] + 3 H(+) [RHEA:28671]
  2 cob(II)yrinate a,c diamide + reduced [electron-transfer flavoprotein] + 2 ATP = 2 adenosylcob(III)yrinate a,c-diamide + 2 triphosphate + oxidized [electron-transfer flavoprotein] + 3 H(+) [RHEA:11528]
Step 5 of 7: adenosylcobinamide-phosphate guanylyltransferase (EC 2.7.7.62); adenosylcobinamide kinase (EC 2.7.1.156). Genes: P278_16660 (W2UPS5)
  adenosylcob(III)inamide phosphate + GTP + H(+) = adenosylcob(III)inamide-GDP + diphosphate [RHEA:22712]
  adenosylcob(III)inamide + ATP = adenosylcob(III)inamide phosphate + ADP + H(+) [RHEA:15769]
  adenosylcob(III)inamide + GTP = adenosylcob(III)inamide phosphate + GDP + H(+) [RHEA:15765]
Step 7 of 7: adenosylcobinamide-GDP ribazoletransferase (EC 2.7.8.26). Genes: cobS (P278_16680, W2UR39)
  alpha-ribazole 5'-phosphate + adenosylcob(III)inamide-GDP = adenosylcob(III)alamin 5'-phosphate + GMP + H(+) [RHEA:23560]
  alpha-ribazole + adenosylcob(III)inamide-GDP = adenosylcob(III)alamin + GMP + H(+) [RHEA:16049]

Pathway: adenosylcobalamin biosynthesis (cofactor biosynthesis) in Zhouia amylolytica AD3.
